Dilated cardiomyopathy - Echinops telfairi (small Madagascar hedgehog)
KEGG pathway etf05414
Organism: Echinops telfairi (small Madagascar hedgehog) (Eukaryotes > Animals > Mammals > other Eutheria)
Projected from a reference pathway through KEGG orthologs, so not all of it need apply to this organism.
Class: Human Diseases > Cardiovascular disease

Interactions and regulation (reference wiring, genes placed by orthology)
- LAMA1/LAMA2 binds DAG1.
- DAG1 binds DAG1.
- DAG1 binds DMD and the complex of SGCD + SGCG/SGCZ + SGCB + SGCA/SGCE.
- DMD binds 101659333 [ACTB_G1].
- The complex of ITGA1 group (ITGA1, ITGA2, ITGA2B, ITGA3, ITGA4, ITGA5, ITGA6, ITGA7, ITGA8, ITGA9, ITGA10, ITGA11, ITGAV) + ITGB1 group (ITGB1, ITGB3, ITGB4, ITGB5, ITGB6, ITGB7, ITGB8) binds 101659333 [ACTB_G1].
- SSPN binds the complex of SGCD + SGCG/SGCZ + SGCB + SGCA/SGCE.
- CAV3 binds NOS1.
- NOS1 binds the complex of SNTA1/SNTB2/SNTB1 + DTNA + DMD.
- ADRB1 activates 101650626 [GNAS]/101654894 [GNAS].
- 101650626 [GNAS]/101654894 [GNAS] activates ADCY1 group (ADCY1, ADCY2, ADCY3, ADCY4, ADCY5, ADCY6, ADCY7, ADCY8, ADCY9).
- ADCY1 group activates 3',5'-Cyclic AMP.
- 3',5'-Cyclic AMP activates PRKACA/PRKACB.
- PRKACA/PRKACB activates CACNA1C group (CACNA1C, CACNA1D, CACNA1F, CACNA1S, CACNB1, CACNB2, CACNB3, CACNB4, CACNA2D1, CACNA2D2, CACNA2D3, CACNA2D4, CACNG1, CACNG2, CACNG3, CACNG4, CACNG5, CACNG6, CACNG7, CACNG8) and RYR2 by phosphorylation.
- PRKACA/PRKACB inhibits PLN by phosphorylation.
- PLN inhibits ATP2A2/ATP2A1/ATP2A3.
- TNNC1 binds TNNI3 and TNNT2.
- TNNT2 binds TNNI3 and TPM1 group (TPM1, TPM2, TPM3, TPM4).
- TNNI3 binds ACTC1.
- ACTC1 binds TPM1 group and 101661144 [MYH6_7]/101661465 [MYH6_7].
- 101661144 [MYH6_7]/101661465 [MYH6_7] binds MYL3 and MYL2.
- MYBPC3 binds 101661144 [MYH6_7]/101661465 [MYH6_7].

Genes
- TNF (101654642): tumor necrosis factor [K03156]
- ADRB1 (101640655): beta-1 adrenergic receptor [K04141]
- PRKACA (101645802): cAMP-dependent protein kinase catalytic subunit alpha isoform X2 [K04345; EC 2.7.11.11]
- PRKACB (101649991): cAMP-dependent protein kinase catalytic subunit beta isoform X1 [K04345; EC 2.7.11.11]
- 101650626: neuroendocrine secretory protein 55 [K04632]
- 101654894: guanine nucleotide-binding protein G(s) subunit alpha [K04632]
- CACNA1C (101656925): voltage-dependent L-type calcium channel subunit alpha-1C [K04850]
- CACNA1D (101651425): voltage-dependent L-type calcium channel subunit alpha-1D isoform X1 [K04851]
- CACNA1F (101662493): voltage-dependent L-type calcium channel subunit alpha-1F [K04853]
- CACNA1S (101658956): voltage-dependent L-type calcium channel subunit alpha-1S [K04857]
- CACNA2D1 (101641825): voltage-dependent calcium channel subunit alpha-2/delta-1 [K04858]
- CACNA2D2 (101664293): voltage-dependent calcium channel subunit alpha-2/delta-2 [K04859]
- CACNA2D3 (101649275): voltage-dependent calcium channel subunit alpha-2/delta-3 [K04860]
- CACNA2D4 (101662048): voltage-dependent calcium channel subunit alpha-2/delta-4 [K04861]
- CACNB1 (101663627): voltage-dependent L-type calcium channel subunit beta-1 [K04862]
- CACNB2 (101647286): voltage-dependent L-type calcium channel subunit beta-2 isoform X1 [K04863]
- CACNB3 (101650161): LOW QUALITY PROTEIN: voltage-dependent L-type calcium channel subunit beta-3 [K04864]
- CACNB4 (101662240): voltage-dependent L-type calcium channel subunit beta-4 isoform X1 [K04865]
- CACNG1 (101664457): voltage-dependent calcium channel gamma-1 subunit [K04866]
- CACNG2 (101658227): voltage-dependent calcium channel gamma-2 subunit [K04867]
- CACNG3 (101656281): voltage-dependent calcium channel gamma-3 subunit [K04868]
- CACNG4 (101662773): voltage-dependent calcium channel gamma-4 subunit [K04869]
- CACNG5 (123522716): voltage-dependent calcium channel gamma-5 subunit [K04870]
- CACNG6 (101641691): voltage-dependent calcium channel gamma-6 subunit [K04871]
- CACNG7 (101641067): voltage-dependent calcium channel gamma-7 subunit [K04872]
- CACNG8 (101641376): voltage-dependent calcium channel gamma-8 subunit [K04873]
- RYR2 (101639879): ryanodine receptor 2 [K04962]
- IGF1 (101644114): insulin-like growth factor I isoform X2 [K05459]
- LAMA1 (101644673): laminin subunit alpha-1 [K05637]
- LAMA2 (101656678): laminin subunit alpha-2 isoform X1 [K05637]
- 101659333: LOW QUALITY PROTEIN: actin, cytoplasmic 2-like [K05692]
- ITGB1 (101652501): integrin beta-1 isoform X2 [K05719]
- SLC8A2 (101640703): sodium/calcium exchanger 2 isoform X2 [K05849]
- SLC8A1 (101650159): sodium/calcium exchanger 1 isoform X13 [K05849]
- SLC8A3 (101656329): sodium/calcium exchanger 3 isoform X1 [K05849]
- PLN (101644023): cardiac phospholamban [K05852]
- ATP2A2 (101639123): sarcoplasmic/endoplasmic reticulum calcium ATPase 2 [K05853; EC 7.2.2.10]
- ATP2A1 (101651580): sarcoplasmic/endoplasmic reticulum calcium ATPase 1 [K05853; EC 7.2.2.10]
- ATP2A3 (101661059): sarcoplasmic/endoplasmic reticulum calcium ATPase 3 [K05853; EC 7.2.2.10]
- TNNC1 (101649244): troponin C, slow skeletal and cardiac muscles [K05865]
- DAG1 (101664189): dystroglycan 1 [K06265]
- ITGA2B (101644908): LOW QUALITY PROTEIN: integrin alpha-IIb [K06476]
- ITGA1 (101651763): integrin alpha-1 [K06480]
- ITGA2 (101651459): integrin alpha-2 [K06481]
- ITGA3 (101648576): LOW QUALITY PROTEIN: integrin alpha-3 [K06482]
- ITGA4 (101640152): integrin alpha-4 [K06483]
- ITGA5 (101640652): integrin alpha-5 [K06484]
- ITGA6 (101663608): integrin alpha-6 [K06485]
- ITGAV (101643277): integrin alpha-V [K06487]
- ITGB3 (101653361): integrin beta-3 [K06493]
- ITGB4 (101660073): integrin beta-4 [K06525]
- ITGA7 (101639933): integrin alpha-7 isoform X2 [K06583]
- ITGA8 (101659770): integrin alpha-8 [K06584]
- ITGA9 (101653341): integrin alpha-9 [K06585]
- ITGA10 (101654263): integrin alpha-10 [K06586]
- ITGA11 (101653494): integrin alpha-11 [K06587]
- ITGB5 (101645557): LOW QUALITY PROTEIN: integrin beta-5 [K06588]
- ITGB6 (101653236): integrin beta-6 isoform X1 [K06589]
- ITGB7 (101660910): integrin beta-7 [K06590]
- ITGB8 (101662870): integrin beta-8 [K06591]
- DES (101640979): desmin [K07610]
- ADCY1 (101661014): adenylate cyclase type 1 [K08041; EC 4.6.1.1]
- ADCY2 (101645045): adenylate cyclase type 2 [K08042; EC 4.6.1.1]
- ADCY3 (101646509): adenylate cyclase type 3 [K08043; EC 4.6.1.1]
- ADCY4 (101644952): adenylate cyclase type 4 isoform X1 [K08044; EC 4.6.1.1]
- ADCY5 (101646822): adenylate cyclase type 5 [K08045; EC 4.6.1.1]
- ADCY6 (101650470): adenylate cyclase type 6 isoform X1 [K08046; EC 4.6.1.1]
- ADCY7 (101640587): LOW QUALITY PROTEIN: adenylate cyclase type 7 [K08047; EC 4.6.1.1]
- ADCY8 (101652236): adenylate cyclase type 8 isoform X1 [K08048; EC 4.6.1.1]
- ADCY9 (101662031): adenylate cyclase type 9 [K08049; EC 4.6.1.1]
- TPM3 (101654867): tropomyosin 3 [K09290]
- AGT (101653271): angiotensinogen [K09821]
- MYL2 (101663637): myosin regulatory light chain 2, ventricular/cardiac muscle isoform isoform X1 [K10351]
- DMD (101640421): dystrophin [K10366]
- TPM1 (101649570): tropomyosin alpha-1 chain [K10373]
- TPM2 (101653899): tropomyosin 2 [K10374]
- TPM4 (101664610): tropomyosin 4 [K10375]
- TNNI3 (101648930): troponin I, cardiac muscle [K12044]
- TNNT2 (101657482): troponin T, cardiac muscle [K12045]
- ACTC1 (101652118): actin, alpha cardiac muscle 1 [K12314]
- SGCD (101646512): delta-sarcoglycan [K12563]
- SGCG (101640741): gamma-sarcoglycan [K12564]
- SGCA (101647748): alpha-sarcoglycan [K12565]
- SGCB (101660370): beta-sarcoglycan [K12566]
- TTN (101664425): titin isoform X1 [K12567; EC 2.7.11.1]
- MYBPC3 (101660162): myosin-binding protein C, cardiac-type [K12568]
- EMD (101661798): emerin [K12569]
- LMNA (101644090): lamin [K12641]
- MYL3 (101644677): myosin light chain 3 [K12749]
- CAV3 (101646670): caveolin-3 [K12959]
- NOS1 (101649945): nitric oxide synthase, brain [K13240; EC 1.14.13.39]
- TGFB1 (101650988): transforming growth factor beta-1 proprotein [K13375]
- TGFB2 (101639819): transforming growth factor beta-2 proprotein isoform X2 [K13376]
- TGFB3 (101642513): transforming growth factor beta-3 proprotein [K13377]
- 101661144: myosin-6 [K17751]
- 101661465: LOW QUALITY PROTEIN: myosin-7 [K17751]
- SSPN (101641073): sarcospan [K22194]
- SNTA1 (101651415): alpha-syntrophin [K24063]
- SNTB2 (101657206): beta-syntrophin [K24064]
- SNTB1 (101659368): beta-syntrophin [K24064]
- DTNA (101660351): dystrobrevin alpha [K26998]
- SGCE (101648248): epsilon-sarcoglycan [K27061]
- SGCZ (101638095): zeta-sarcoglycan [K27062]
